A KEGG organism pathway
Organism: Pseudoxanthomonas suwonensis 11-1 (Prokaryotes > Bacteria > other Gammaproteobacteria > Pseudoxanthomonas)
The steps and any description are KEGG's general ones. This genome's genes are matched to them by orthology.

[Reactions]
- L-Selenocysteine => L-Alanine + Hydrogen selenide. L-Selenocysteine + Reduced acceptor <=> Hydrogen selenide + L-Alanine + Acceptor (R03599, EC 4.4.1.16). Catalysed by cysteine desulfurase / selenocysteine lyase: Psesu_1096.
- Selenate => Adenylyl selenate. ATP + Selenate <=> Diphosphate + Adenylyl selenate (R04929, EC 2.7.7.4). Catalysed by bifunctional enzyme CysN/CysC: Psesu_0469; sulfate adenylyltransferase subunit 2: Psesu_0468.
- Se-Methyl-L-selenocysteine => Methaneselenol. Se-Methyl-L-selenocysteine + H2O <=> Pyruvate + Ammonia + Methaneselenol (R09366, EC 4.4.1.1). Catalysed by cystathionine gamma-lyase: Psesu_2462.
- L-Selenocysteine => L-Selenocystathionine. O-Phosphorylhomoserine + L-Selenocysteine <=> L-Selenocystathionine + Orthophosphate (R04944, EC 2.5.1.48). Catalysed by cystathionine gamma-synthase: Psesu_0759, Psesu_2656.
- L-Selenocystathionine => Selenohomocysteine. L-Selenocystathionine + H2O <=> Selenohomocysteine + Ammonia + Pyruvate (R04941, EC 4.4.1.13). Catalysed by cysteine-S-conjugate beta-lyase: Psesu_0626.
- Selenohomocysteine => L-Selenomethionine. Selenohomocysteine + 5-Methyltetrahydropteroyltri-L-glutamate <=> L-Selenomethionine + Tetrahydropteroyltri-L-glutamate (R09365, EC 2.1.1.13, 2.1.1.14). Catalysed by 5-methyltetrahydrofolate--homocysteine methyltransferase: Psesu_1798, Psesu_1799; 5-methyltetrahydropteroyltriglutamate--homocysteine methyltransferase: Psesu_2487.
- L-Selenomethionine => Methaneselenol. L-Selenomethionine + H2O <=> Methaneselenol + Ammonia + 2-Oxobutanoate (R04770, EC 4.4.1.1). Catalysed by cystathionine gamma-lyase: Psesu_2462.
- L-Selenomethionine => Selenomethionyl-tRNA(Met). ATP + L-Selenomethionine + tRNA(Met) <=> AMP + Diphosphate + Selenomethionyl-tRNA(Met) (R04773, EC 6.1.1.10). Catalysed by methionyl-tRNA synthetase: Psesu_1969.
- L-Selenocysteine => L-Selenocystathionine. O-Succinyl-L-homoserine + L-Selenocysteine <=> L-Selenocystathionine + Succinate (R04946, EC 2.5.1.48). Catalysed by cystathionine gamma-synthase: Psesu_0759, Psesu_2656.
- Selenite => Hydrogen selenide. Hydrogen selenide + 3 NADP+ + 3 H2O <=> Selenite + 3 NADPH + 5 H+ (R03596, EC 1.8.1.9). Catalysed by thioredoxin reductase (NADPH): Psesu_0345, Psesu_1541.
- Methylselenic acid => Methaneselenol. 2 NADPH + 2 H+ + Methylselenic acid <=> 2 NADP+ + 2 H2O + Methaneselenol (R09372, EC 1.8.1.9). Catalysed by thioredoxin reductase (NADPH): Psesu_0345, Psesu_1541.

The pathway described above: Selenocompound metabolism - Pseudoxanthomonas suwonensis 11-1
KEGG pathway psu00450
Class: Metabolism > Metabolism of other amino acids
